A KEGG organism pathway
Organism: Charadrius vociferus (killdeer) (Eukaryotes > Animals > Birds > other Neoaves)
Genes are placed on KEGG's reference pathway by orthology. The organism may not use every step.

[Reaction sequence 1]
1) 1-Phosphatidyl-D-myo-inositol => 1-Phosphatidyl-1D-myo-inositol 4-phosphate. ATP + 1-Phosphatidyl-D-myo-inositol <=> ADP + 1-Phosphatidyl-1D-myo-inositol 4-phosphate (R03361, EC 2.7.1.67). Catalysed by phosphatidylinositol 4-kinase A: PI4KA (104289237); phosphatidylinositol 4-kinase type 2: PI4K2B (104288778), PI4K2A (104288825); phosphatidylinositol 4-kinase B: PI4KB (104289176).
2) 1-Phosphatidyl-1D-myo-inositol 4-phosphate => 1-Phosphatidyl-D-myo-inositol 4,5-bisphosphate. ATP + 1-Phosphatidyl-1D-myo-inositol 4-phosphate <=> ADP + 1-Phosphatidyl-D-myo-inositol 4,5-bisphosphate (R03469, EC 2.7.1.68). Catalysed by 1-phosphatidylinositol-4-phosphate 5-kinase: PIP5K1C (104282525), PIP5K1B (104288841), PIP5K1A (104289154).
3) 1-Phosphatidyl-D-myo-inositol 4,5-bisphosphate => D-myo-Inositol 1,4,5-trisphosphate. 1-Phosphatidyl-D-myo-inositol 4,5-bisphosphate + H2O <=> D-myo-Inositol 1,4,5-trisphosphate + 1,2-Diacyl-sn-glycerol (R03435, EC 3.1.4.11). Catalysed by phosphatidylinositol phospholipase C, gamma-1: 104283994, PLCG1 (104285207); phosphatidylinositol phospholipase C, delta: PLCD1 (104283331), PLCD3 (104285298), PLCD4 (104285314); phosphatidylinositol phospholipase C, beta: PLCB4 (104287337), PLCB1 (104287385), PLCB2 (104292993); phosphatidylinositol phospholipase C, gamma-2: PLCG2 (104291180); phosphatidylinositol phospholipase C, epsilon: PLCE1 (104289707); phosphatidylinositol phospholipase C, zeta: PLCZ1 (104281627); phosphatidylinositol phospholipase C, eta: PLCH1 (104285949), PLCH2 (104290564).
4) D-myo-Inositol 1,4,5-trisphosphate => 1D-myo-Inositol 1,3,4,5-tetrakisphosphate. ATP + D-myo-Inositol 1,4,5-trisphosphate <=> ADP + 1D-myo-Inositol 1,3,4,5-tetrakisphosphate (R03433, EC 2.7.1.127). Catalysed by 1D-myo-inositol-triphosphate 3-kinase: ITPKB (104283708), ITPKA (104295908).

[Reaction sequence 2]
1) 1D-myo-Inositol 1,3,4-trisphosphate => 1D-myo-Inositol 1,3,4,6-tetrakisphosphate. ATP + 1D-myo-Inositol 1,3,4-trisphosphate <=> ADP + 1D-myo-Inositol 1,3,4,6-tetrakisphosphate (R03429, EC 2.7.1.159). Catalysed by inositol-1,3,4-trisphosphate 5/6-kinase / inositol-tetrakisphosphate 1-kinase: ITPK1 (104295708).
2) 1D-myo-Inositol 1,3,4,6-tetrakisphosphate => 1D-myo-Inositol 1,3,4,5,6-pentakisphosphate. ATP + 1D-myo-Inositol 1,3,4,6-tetrakisphosphate <=> ADP + 1D-myo-Inositol 1,3,4,5,6-pentakisphosphate (R03478, EC 2.7.1.140). Catalysed by inositol-polyphosphate multikinase: IPMK (104286993).
3) 1D-myo-Inositol 1,3,4,5,6-pentakisphosphate => Phytic acid. Phytic acid + ADP <=> 1D-myo-Inositol 1,3,4,5,6-pentakisphosphate + ATP (R05202, EC 2.7.1.158). Catalysed by inositol-pentakisphosphate 2-kinase: IPPK (104283196).

[Reaction sequence 3 (genes listed for only part of it)]
1) 1D-myo-Inositol 1,3,4,5-tetrakisphosphate => 1D-myo-Inositol 1,3,4-trisphosphate. 1D-myo-Inositol 1,3,4,5-tetrakisphosphate + H2O <=> 1D-myo-Inositol 1,3,4-trisphosphate + Orthophosphate (R03430, EC 3.1.3.56). Catalysed by inositol polyphosphate 5-phosphatase INPP5A: INPP5A (104293246); inositol polyphosphate 5-phosphatase INPP5J/K: INPP5J (104286499), INPP5K (104286557).
2) 1D-myo-Inositol 1,3,4-trisphosphate => D-myo-Inositol 3,4-bisphosphate. Reaction R03427. No gene is listed for this step.
3) D-myo-Inositol 3,4-bisphosphate => 1D-myo-Inositol 3-phosphate. D-myo-Inositol 3,4-bisphosphate + H2O <=> 1D-myo-Inositol 3-phosphate + Orthophosphate (R04372, EC 3.1.3.66). Catalysed by inositol polyphosphate-4-phosphatase: INPP4A (104284731), INPP4B (104294555).
4) 1D-myo-Inositol 3-phosphate => myo-Inositol. 1D-myo-Inositol 3-phosphate + H2O <=> myo-Inositol + Orthophosphate (R01187, EC 3.1.3.25). Catalysed by myo-inositol-1(or 4)-monophosphatase: IMPA2 (104290043), IMPA1 (104292479).

[Further reactions]
  1-Phosphatidyl-D-myo-inositol => Inositol 1-phosphate. 1-Phosphatidyl-D-myo-inositol + H2O <=> Inositol 1-phosphate + 1,2-Diacyl-sn-glycerol (R03332, EC 3.1.4.11). Catalysed by phosphatidylinositol phospholipase C, gamma-1: 104283994, PLCG1; phosphatidylinositol phospholipase C, delta: PLCD1, PLCD3, PLCD4; phosphatidylinositol phospholipase C, beta: PLCB4, PLCB1, PLCB2; phosphatidylinositol phospholipase C, gamma-2: PLCG2; phosphatidylinositol phospholipase C, epsilon: PLCE1; phosphatidylinositol phospholipase C, zeta: PLCZ1; phosphatidylinositol phospholipase C, eta: PLCH1, PLCH2.
  Inositol 1-phosphate => myo-Inositol. Inositol 1-phosphate + H2O <=> myo-Inositol + Orthophosphate (R01185, EC 3.1.3.25). Catalysed by myo-inositol-1(or 4)-monophosphatase: IMPA2, IMPA1.
  3-Oxopropanoate => Acetyl-CoA. 3-Oxopropanoate + CoA + NAD+ <=> Acetyl-CoA + CO2 + NADH + H+ (R00705, EC 1.2.1.18, 1.2.1.27). Catalysed by malonate-semialdehyde dehydrogenase (acetylating) / methylmalonate-semialdehyde dehydrogenase: ALDH6A1 (104288198).
  3-Oxopropanoate => Acetyl-CoA. 3-Oxopropanoate + CoA + NADP+ <=> Acetyl-CoA + CO2 + NADPH + H+ (R00706, EC 1.2.1.18). Catalysed by malonate-semialdehyde dehydrogenase (acetylating) / methylmalonate-semialdehyde dehydrogenase: ALDH6A1.
  Glycerone phosphate => D-Glyceraldehyde 3-phosphate. D-Glyceraldehyde 3-phosphate <=> Glycerone phosphate (R01015, EC 5.3.1.1). Catalysed by triosephosphate isomerase (TIM): TPI1 (104292972).
  1-Phosphatidyl-D-myo-inositol => 1-Phosphatidyl-1D-myo-inositol 3-phosphate. ATP + 1-Phosphatidyl-D-myo-inositol <=> ADP + 1-Phosphatidyl-1D-myo-inositol 3-phosphate (R03362, EC 2.7.1.137, 2.7.1.154). Catalysed by phosphatidylinositol 3-kinase: PIK3C3 (104292260); phosphatidylinositol-4-phosphate 3-kinase: PIK3C2G (104281626), PIK3C2B (104289354), PIK3C2A (104292611).
  1-Phosphatidyl-1D-myo-inositol 3-phosphate => 1-Phosphatidyl-D-myo-inositol. 1-Phosphatidyl-1D-myo-inositol 3-phosphate + H2O <=> 1-Phosphatidyl-D-myo-inositol + Orthophosphate (R03363, EC 3.1.3.64, 3.1.3.67). Catalysed by myotubularin: MTM1 (104290191); phosphatidylinositol-3,4,5-trisphosphate 3-phosphatase and dual-specificity protein phosphatase PTEN: PTEN (104283369).
  Phosphatidylinositol-3,4,5-trisphosphate => 1-Phosphatidyl-D-myo-inositol 4,5-bisphosphate. Phosphatidylinositol-3,4,5-trisphosphate + H2O <=> 1-Phosphatidyl-D-myo-inositol 4,5-bisphosphate + Orthophosphate (R04513, EC 3.1.3.67). Catalysed by phosphatidylinositol-3,4,5-trisphosphate 3-phosphatase and dual-specificity protein phosphatase PTEN: PTEN.
  1-Phosphatidyl-D-myo-inositol 4,5-bisphosphate => 1-Phosphatidyl-1D-myo-inositol 4-phosphate. 1-Phosphatidyl-D-myo-inositol 4,5-bisphosphate + H2O <=> 1-Phosphatidyl-1D-myo-inositol 4-phosphate + Orthophosphate (R04404, EC 3.1.3.36). Catalysed by inositol polyphosphate 5-phosphatase INPP5B/F: INPP5B (104281830), OCRL (104281930); inositol polyphosphate 5-phosphatase INPP5E: INPP5E (104292835); synaptojanin: SYNJ2 (104284041), SYNJ1 (104295179).
  1-Phosphatidyl-1D-myo-inositol 4-phosphate => 1-Phosphatidyl-1D-myo-inositol 3,4-bisphosphate. ATP + 1-Phosphatidyl-1D-myo-inositol 4-phosphate <=> ADP + 1-Phosphatidyl-1D-myo-inositol 3,4-bisphosphate (R05795, EC 2.7.1.154). Catalysed by phosphatidylinositol-4-phosphate 3-kinase: PIK3C2G, PIK3C2B, PIK3C2A.
  1-Phosphatidyl-1D-myo-inositol 3,4-bisphosphate => 1-Phosphatidyl-1D-myo-inositol 3-phosphate. 1-Phosphatidyl-1D-myo-inositol 3,4-bisphosphate + H2O <=> 1-Phosphatidyl-1D-myo-inositol 3-phosphate + Orthophosphate (R07299, EC 3.1.3.66). Catalysed by inositol polyphosphate-4-phosphatase: INPP4A, INPP4B.
  1-Phosphatidyl-1D-myo-inositol 3-phosphate => 1-Phosphatidyl-1D-myo-inositol 3,5-bisphosphate. ATP + 1-Phosphatidyl-1D-myo-inositol 3-phosphate <=> ADP + 1-Phosphatidyl-1D-myo-inositol 3,5-bisphosphate (R05802, EC 2.7.1.150). Catalysed by 1-phosphatidylinositol-3-phosphate 5-kinase: 104288032.
  1-Phosphatidyl-1D-myo-inositol 3,5-bisphosphate => 1-Phosphatidyl-1D-myo-inositol 5-phosphate. 1-Phosphatidyl-1D-myo-inositol 3,5-bisphosphate + H2O <=> 1-Phosphatidyl-1D-myo-inositol 5-phosphate + Orthophosphate (R10928, EC 3.1.3.95). Catalysed by myotubularin: MTM1; myotubularin-related protein 1/2: MTMR2 (104283024), MTMR1 (104290192); myotubularin-related protein 3/4: MTMR4 (104289861), MTMR3 (104289969); myotubularin-related protein 6/7/8: MTMR8 (104282959), MTMR7 (104286454), MTMR6 (104291408); myotubularin-related protein 14: MTMR14 (104290748).
  1-Phosphatidyl-1D-myo-inositol 5-phosphate => 1-Phosphatidyl-D-myo-inositol 4,5-bisphosphate. ATP + 1-Phosphatidyl-1D-myo-inositol 5-phosphate <=> ADP + 1-Phosphatidyl-D-myo-inositol 4,5-bisphosphate (R05803, EC 2.7.1.149). Catalysed by 1-phosphatidylinositol-5-phosphate 4-kinase: PIP4K2B (104283950), PIP4K2A (104288340).
  1-Phosphatidyl-D-myo-inositol 4,5-bisphosphate => Phosphatidylinositol-3,4,5-trisphosphate. ATP + 1-Phosphatidyl-D-myo-inositol 4,5-bisphosphate <=> ADP + Phosphatidylinositol-3,4,5-trisphosphate (R04545, EC 2.7.1.153). Catalysed by phosphatidylinositol-4,5-bisphosphate 3-kinase catalytic subunit alpha/beta/delta: PIK3CB (104282648), PIK3CD (104290469), PIK3CA (104295548); phosphatidylinositol-4,5-bisphosphate 3-kinase catalytic subunit gamma: PIK3CG (104291598).
  Phosphatidylinositol-3,4,5-trisphosphate => 1-Phosphatidyl-1D-myo-inositol 3,4-bisphosphate. Phosphatidylinositol-3,4,5-trisphosphate + H2O <=> 1-Phosphatidyl-1D-myo-inositol 3,4-bisphosphate + Orthophosphate (R09827, EC 3.1.3.36, 3.1.3.86). Catalysed by inositol polyphosphate 5-phosphatase INPP5B/F: INPP5B, OCRL; phosphatidylinositol-3,4,5-trisphosphate 5-phosphatase 1: INPP5D (104287800); phosphatidylinositol-3,4,5-trisphosphate 5-phosphatase 2: INPPL1 (104283561); inositol polyphosphate 5-phosphatase INPP5E: INPP5E; synaptojanin: SYNJ2, SYNJ1.
  1-Phosphatidyl-1D-myo-inositol 3,5-bisphosphate => 1-Phosphatidyl-1D-myo-inositol 3-phosphate. 1-Phosphatidyl-1D-myo-inositol 3,5-bisphosphate + H2O <=> 1-Phosphatidyl-1D-myo-inositol 3-phosphate + Orthophosphate (R12124, EC 3.1.3.-). Catalysed by phosphatidylinositol 3,5-bisphosphate 5-phosphatase: FIG4 (104294290).
  1-Phosphatidyl-1D-myo-inositol 4-phosphate => 1-Phosphatidyl-D-myo-inositol. 1-Phosphatidyl-1D-myo-inositol 4-phosphate + H2O <=> 1-Phosphatidyl-D-myo-inositol + Orthophosphate (R11680, EC 3.1.3.-). Catalysed by phosphatidylinositol 4-phosphatase: SACM1L (104295286); phosphatidylinositol 4-phosphatase: INPP5F (104283420).
  D-myo-Inositol 1,4,5-trisphosphate => 1D-myo-Inositol 1,4-bisphosphate. D-myo-Inositol 1,4,5-trisphosphate + H2O <=> 1D-myo-Inositol 1,4-bisphosphate + Orthophosphate (R03394, EC 3.1.3.56). Catalysed by inositol polyphosphate 5-phosphatase INPP5A: INPP5A; inositol polyphosphate 5-phosphatase INPP5J/K: INPP5J, INPP5K.
  myo-Inositol 4-phosphate => myo-Inositol. myo-Inositol 4-phosphate + H2O <=> myo-Inositol + Orthophosphate (R01186, EC 3.1.3.25). Catalysed by myo-inositol-1(or 4)-monophosphatase: IMPA2, IMPA1.
  D-myo-Inositol 1,4,5-trisphosphate => 1D-myo-Inositol 1,4,5,6-tetrakisphosphate. ATP + D-myo-Inositol 1,4,5-trisphosphate <=> ADP + 1D-myo-Inositol 1,4,5,6-tetrakisphosphate (R05800, EC 2.7.1.151). Catalysed by inositol-polyphosphate multikinase: IPMK.
  1D-myo-Inositol 1,4,5,6-tetrakisphosphate => 1D-myo-Inositol 1,3,4,5,6-pentakisphosphate. ATP + 1D-myo-Inositol 1,4,5,6-tetrakisphosphate <=> ADP + 1D-myo-Inositol 1,3,4,5,6-pentakisphosphate (R05801, EC 2.7.1.151). Catalysed by inositol-polyphosphate multikinase: IPMK.
  1D-myo-Inositol 1,3,4,5-tetrakisphosphate => D-myo-Inositol 1,4,5-trisphosphate. 1D-myo-Inositol 1,3,4,5-tetrakisphosphate + H2O <=> D-myo-Inositol 1,4,5-trisphosphate + Orthophosphate (R03434, EC 3.1.3.62). Catalysed by multiple inositol-polyphosphate phosphatase / 2,3-bisphosphoglycerate 3-phosphatase: MINPP1 (104283484).
  1D-myo-Inositol 1,3,4-trisphosphate => 1D-myo-Inositol 1,3,4,5-tetrakisphosphate. ATP + 1D-myo-Inositol 1,3,4-trisphosphate <=> ADP + 1D-myo-Inositol 1,3,4,5-tetrakisphosphate (R03428, EC 2.7.1.159). Catalysed by inositol-1,3,4-trisphosphate 5/6-kinase / inositol-tetrakisphosphate 1-kinase: ITPK1.
  Phytic acid => 1-Diphosinositol pentakisphosphate. ATP + Phytic acid <=> ADP + 1-Diphosinositol pentakisphosphate (R05799, EC 2.7.4.24). Catalysed by inositol-hexakisphosphate/diphosphoinositol-pentakisphosphate 1-kinase: PPIP5K1 (104285980), PPIP5K2 (104292314).
  1-Diphosinositol pentakisphosphate => 1D-myo-Inositol 1,5-bis(diphosphate) 2,3,4,6-tetrakisphosphate. ATP + 1-Diphosinositol pentakisphosphate <=> ADP + 1D-myo-Inositol 1,5-bis(diphosphate) 2,3,4,6-tetrakisphosphate (R10548, EC 2.7.4.21). Catalysed by inositol-hexakisphosphate 5-kinase: IP6K1 (104283044), IP6K3 (104289324), IP6K2 (104295924).
  Phytic acid => 5-PP-InsP5. ATP + Phytic acid <=> ADP + 5-PP-InsP5 (R09087, EC 2.7.4.21). Catalysed by inositol-hexakisphosphate 5-kinase: IP6K1, IP6K3, IP6K2.
  5-PP-InsP5 => 1D-myo-Inositol 1,5-bis(diphosphate) 2,3,4,6-tetrakisphosphate. ATP + 5-PP-InsP5 <=> ADP + 1D-myo-Inositol 1,5-bis(diphosphate) 2,3,4,6-tetrakisphosphate (R08964, EC 2.7.4.24). Catalysed by inositol-hexakisphosphate/diphosphoinositol-pentakisphosphate 1-kinase: PPIP5K1, PPIP5K2.
  D-myo-Inositol 1,3-bisphosphate => Inositol 1-phosphate. D-myo-Inositol 1,3-bisphosphate + H2O <=> Inositol 1-phosphate + Orthophosphate (R03330, EC 3.1.3.64). Catalysed by myotubularin: MTM1.
  1D-myo-Inositol 3,4,5,6-tetrakisphosphate <=> 1D-myo-Inositol 1,3,4,5,6-pentakisphosphate. ATP + 1D-myo-Inositol 3,4,5,6-tetrakisphosphate <=> ADP + 1D-myo-Inositol 1,3,4,5,6-pentakisphosphate (R03479, EC 2.7.1.134). Catalysed by inositol-1,3,4-trisphosphate 5/6-kinase / inositol-tetrakisphosphate 1-kinase: ITPK1.
  D-Glucose 6-phosphate <=> 1D-myo-Inositol 3-phosphate (R07324, EC 5.5.1.4). Catalysed by myo-inositol-1-phosphate synthase: ISYNA1 (104284307).

[Compounds on the reference map, across all species]
Acetyl-CoA; D-Glucose 6-phosphate; Glycerone phosphate; D-Glyceraldehyde 3-phosphate; myo-Inositol; D-Glucuronate; 3-Oxopropanoate; D-Tagaturonate; 1,2-Diacyl-sn-glycerol; 2,4,6/3,5-Pentahydroxycyclohexanone; Inositol 1-phosphate; 1-Phosphatidyl-D-myo-inositol; Phytic acid; 1D-myo-Inositol 1,4-bisphosphate; 1D-myo-Inositol 1,3,4-trisphosphate; D-myo-Inositol 1,4,5-trisphosphate; 1D-myo-Inositol 1,3,4,5-tetrakisphosphate; 1-Phosphatidyl-1D-myo-inositol 4-phosphate; 1D-myo-Inositol 1,3,4,5,6-pentakisphosphate; myo-Inositol 4-phosphate; D-Bornesitol; L-Bornesitol; 1D-myo-Inositol 3-phosphate; D-myo-Inositol 1,3-bisphosphate; D-myo-Inositol 3,4-bisphosphate; 3D-3,5/4-Trihydroxycyclohexane-1,2-dione; 1D-myo-Inositol 1,3,4,6-tetrakisphosphate; 1D-myo-Inositol 3,4,5,6-tetrakisphosphate; 1-Phosphatidyl-1D-myo-inositol 3-phosphate; D-myo-Inositol 1,2,4,5,6-pentakisphosphate; Inositol 1,2,3,5,6-pentakisphosphate; 1-Phosphatidyl-D-myo-inositol 4,5-bisphosphate; Phosphatidylinositol-3,4,5-trisphosphate; scyllo-Inositol; 2-Deoxy-5-keto-D-gluconic acid; 2-Deoxy-5-keto-D-gluconic acid 6-phosphate; 1-Diphosinositol pentakisphosphate; 5-PP-InsP5; 1-Phosphatidyl-1D-myo-inositol 3,4-bisphosphate; 1D-myo-Inositol 1,4,5,6-tetrakisphosphate; 1-Phosphatidyl-1D-myo-inositol 3,5-bisphosphate; 1-Phosphatidyl-1D-myo-inositol 5-phosphate; 5-Deoxy-D-glucuronate; CDP-1L-myo-inositol; Bis(1L-myo-inositol)-3,1'-phosphate 1-phosphate; 1D-chiro-Inositol; 1-Keto-D-chiro-inositol; 1D-myo-Inositol 1,5-bis(diphosphate) 2,3,4,6-tetrakisphosphate; 3-Dehydro-scyllo-inosose; 5-Dehydro-L-gluconate

The pathway described above: Inositol phosphate metabolism - Charadrius vociferus (killdeer)
KEGG pathway cvf00562
Class: Metabolism > Carbohydrate metabolism

[Modules complete in this genome]
  Inositol phosphate metabolism, PI=> PIP2 => Ins(1,4,5)P3 => Ins(1,3,4,5)P4 (M00130)
  Inositol phosphate metabolism, Ins(1,3,4)P3 => phytate (M00132)

[Related pathways]
  Glycolysis / Gluconeogenesis; Citrate cycle (TCA cycle); Pentose and glucuronate interconversions; Glycerophospholipid metabolism
